Threonine biosynthesis in Palaeococcus pacificus DY20341

Genome GCF_000725425.1 (Euryarchaeota); 1 of 3 orthologous groups present.

- ThrC, Threonine synthase (COG0498; EC 4.2.3.1): PAP_RS02530 (WP_048164548.1, 390 aa), PAP_RS07240 (WP_048165376.1, 381 aa), PAP_RS09205 (WP_048165724.1, 352 aa), PAP_RS09330 (WP_048165748.1, 443 aa)
Not found in this genome: ThrB (COG0083), SrkA (COG2334)
